# 6-phosphofructokinase, liver type (ATP-dependent 6-phosphofructokinase, liver type, Pfkl, UniProt P30835)

Organism: Rattus norvegicus
EC: 2.7.1.11
Copies in the complex: 4

## Reactions catalysed
Fructose 6-phosphate + Adenosine triphosphate => Fructose 1,6-bisphosphate + Adenosine diphosphate

## Function
Catalyzes the phosphorylation of D-fructose 6-phosphate to fructose 1,6-bisphosphate by ATP, the first committing step of glycolysis (By similarity). Negatively regulates the phagocyte oxidative burst in response to bacterial infection by controlling cellular NADPH biosynthesis and NADPH oxidase-derived reactive oxygen species. Upon macrophage activation, drives the metabolic switch toward glycolysis, thus preventing glucose turnover that produces NADPH via pentose phosphate pathway (By similarity).